Organism: Thermasporomyces composti. Proteins placed by automatic annotation (unreviewed entries).

Sub-pathway: L-leucine from 3-methyl-2-oxobutanoate
Step 1 of 4: 2-isopropylmalate synthase (EC 2.3.3.13). Genes: leuA (DFJ64_3260, A0A3D9VAR4)
  3-methyl-2-oxobutanoate + acetyl-CoA + H2O = (2S)-2-isopropylmalate + CoA + H(+) [RHEA:21524]
Step 2 of 4: 3-isopropylmalate dehydratase (EC 4.2.1.33). Genes: leuD (DFJ64_0611, A0A3D9V198), leuC (DFJ64_0612, A0A3D9V4Y5)
  (2R,3S)-3-isopropylmalate = (2S)-2-isopropylmalate [RHEA:32287]
Step 3 of 4: 3-isopropylmalate dehydrogenase (EC 1.1.1.85). Genes: leuB (DFJ64_0621, A0A3D9V151)
  (2R,3S)-3-isopropylmalate + NAD(+) = 4-methyl-2-oxopentanoate + CO2 + NADH [RHEA:32271]
Step 4 of 4: branched-chain-amino-acid transaminase (EC 2.6.1.42). Genes: DFJ64_0620 (A0A3D9V1H9)
  L-isoleucine + 2-oxoglutarate = (S)-3-methyl-2-oxopentanoate + L-glutamate [RHEA:24801]
  L-valine + 2-oxoglutarate = 3-methyl-2-oxobutanoate + L-glutamate [RHEA:24813]
  L-leucine + 2-oxoglutarate = 4-methyl-2-oxopentanoate + L-glutamate [RHEA:18321]

Pathway: L-leucine biosynthesis (amino-acid biosynthesis) in Thermasporomyces composti.
